# Cellular respiration > oxidative phosphorylation > NADH dehydrogenase complex > non-core modules > component P2

Organism: Setaria viridis
Source: MapMan bin assignment (PLAZA 5.0)

Genes assigned to this bin (1):
- LOC117845221 (uncharacterized protein At2g27730, mitochondrial)

Identifier: 2.4.1.4.9
Parent bin: Cellular respiration > oxidative phosphorylation > NADH dehydrogenase complex > non-core modules
